Protoheme biosynthesis in Pyricularia oryzae 70-15

Class: Porphyrin-containing compound metabolism. Proteins placed by automatic annotation (unreviewed entries).

Sub-pathway: protoheme from protoporphyrin-IX
Step 1 of 1: protoporphyrin ferrochelatase (EC 4.98.1.1). Genes: MGG_15723 (G4MT20)
  heme b + 2 H(+) = protoporphyrin IX + Fe(2+) [RHEA:22584]
